MapMan bin: Chromatin organisation > DNA methylation > RNA-directed DNA methylation (RdDM) pathway > RNA polymerase-IV/V auxiliary factor (RDM4)
Species: Calamus simplicifolius
Database: MapMan bin assignment (PLAZA 5.0)
Identifier: 12.5.1.6
Parent bin: Chromatin organisation > DNA methylation > RNA-directed DNA methylation (RdDM) pathway

Genes assigned to this bin (1):
- CALSI_Maker00000536
